Choline biosynthesis I

Organism: Capsella rubella
Source: Plant Reactome R-CRU-1119556; GO: choline biosynthetic process (GO:0042425)

Inferred computationally, by protein orthology, from the curated rice pathway; names of forms and residue numbers follow that pathway's proteins.

Part of: Fatty acid and lipid metabolism

Steps in order:

Reaction 1: L-serine->ethanolamine+CO2
Equation: L-Ser -> ETA + CO2
Takes place in: cytosol
Catalyst: Carubv10008789m, carboxy-lyase activity (EC 4.1.1)
Where:
  L-Ser = L-serine zwitterion
  ETA = ethanolaminium(1+)
Followed by: step 2

Reaction 2: ethanolamine+ATP->phosphoryl-ethanolamine+ADP
Equation: ETA + ATP -> PETA + ADP
Takes place in: cytosol
Catalyst: Ethanolamine kinase, ethanolamine kinase activity (EC 2.7.1.82)
Where:
  PETA = O-phosphoethanolamine
  Ethanolamine kinase = any of Homologues of Ethanolamine kinase, Carubv10025223m
  Homologues of Ethanolamine kinase = any of Carubv10001015m, Carubv10021986m, Carubv10011655m, Carubv10020564m, Carubv10020566m
Followed by: step 3

Reaction 3: phosphoryl-ethanolamine+SAM->N-methylethanolamine phosphate+SAH
Equation: PETA + AdoMet -> N-methylethanolamine phosphate + AdoHcy
Takes place in: cytosol
Where:
  AdoMet = S-adenosyl-L-methionine zwitterion
  AdoHcy = S-adenosyl-L-homocysteine zwitterion
Followed by: step 4

Reaction 4: N-methylethanolamine phosphate+SAM->N-dimethylethanolamine phosphate+SAH
Equation: N-methylethanolamine phosphate + AdoMet -> N,N-dimethylethanolamine phosphate + AdoHcy
Takes place in: cytosol
Catalyst: Homologues of Phosphoethanolamine N-methyltransferase, phosphoethanolamine N-methyltransferase activity (EC 2.1.1.103)
Where:
  Homologues of Phosphoethanolamine N-methyltransferase = any of Carubv10012188m, Carubv10020173m, Carubv10013541m, Carubv10011038m, Carubv10008968m
Followed by: step 5

Reaction 5: N-dimethylethanolamine phosphate+SAM->phosphoryl-choline+SAH
Equation: N,N-dimethylethanolamine phosphate + AdoMet -> ChoP + AdoHcy
Takes place in: cytosol
Where:
  ChoP = phosphocholine

Members (12): Carubv10001015m, Carubv10008789m, Carubv10008968m, Carubv10011038m, Carubv10011655m, Carubv10012188m, Carubv10013541m, Carubv10020173m, Carubv10020564m, Carubv10020566m, Carubv10021986m, Carubv10025223m